(R)-pantothenate biosynthesis in Phytophthora fragariae

Class: Cofactor biosynthesis. Proteins placed by automatic annotation (unreviewed entries).

Sub-pathway: (R)-pantoate from 3-methyl-2-oxobutanoate
Step 1 of 2: 3-methyl-2-oxobutanoate hydroxymethyltransferase (EC 2.1.2.11). Genes: PF005_g25952 (A0A6A3WIK8)
  (6R)-5,10-methylene-5,6,7,8-tetrahydrofolate + 3-methyl-2-oxobutanoate + H2O = 2-dehydropantoate + (6S)-5,6,7,8-tetrahydrofolate [RHEA:11824]

Sub-pathway: (R)-pantothenate from (R)-pantoate and beta-alanine
Step 1 of 1: pantoate--beta-alanine ligase (AMP-forming) (EC 6.3.2.1). Genes: PF005_g10081 (A0A6A3ZHE7)
  (R)-pantoate + beta-alanine + ATP = (R)-pantothenate + AMP + diphosphate + H(+) [RHEA:10912]
